Organism: Bradyrhizobium commune. Proteins placed by automatic annotation (unreviewed entries).

Member: 3-deoxy-8-phosphooctulonate synthase (EC 2.5.1.55). Genes: kdsA (IC761_17050, A0A7S9DBX1)
  D-arabinose 5-phosphate + phosphoenolpyruvate + H2O = 3-deoxy-alpha-D-manno-2-octulosonate-8-phosphate + phosphate [RHEA:14053]

Pathway: lipopolysaccharide biosynthesis (bacterial outer membrane biogenesis) in Bradyrhizobium commune.
